Organism: Rattus norvegicus (translated from human by orthology)
Evidence: text mining, prediction, high-throughput screens or automatic expansion of pathway diagrams; not curated as such by hand

Text-mined or predicted regulation:
Signalling regulators without a cited paper, each acts on [this gene product]: Prkx [PhosphoNetworks]
Mef2d induces transcription of [this gene product] [ExTRI; PMID 15744350]
Transcription factors without a cited paper, each regulates transcription of [this gene product]: A0A8I5ZJF5, A6KC47, Foxj2, Foxp2, Kdm5b, Mynn, Rara, Smad5, Srebf2, Tfdp1, Thap1, Zhx2 [ReMap, DoRothEA confidence D]; A0A8I5ZMQ8, Egr1, Ets1, Foxa1, Hnf4a, Mitf, Tfap2c [PAZAR, DoRothEA confidence D]; E2f4 [ARACNe-GTEx, PAZAR, DoRothEA confidence D]; Mbd1 [ARACNe-GTEx, ReMap, DoRothEA confidence C]

Target: A0A8I6A4I6
Identifier: A0A8I6A4I6